Multi-process regulation > phosphatidylinositol and inositol phosphate system > biosynthesis
Gossypium hirsutum, MapMan bin assignment (PLAZA 5.0)

Identifier: 27.5.1
Parent bin: Multi-process regulation > phosphatidylinositol and inositol phosphate system
Child terms with annotated genes: Multi-process regulation > phosphatidylinositol and inositol phosphate system > biosynthesis > phosphatidylinositol synthase (PIS) (2); Multi-process regulation > phosphatidylinositol and inositol phosphate system > biosynthesis > lyso-phosphatidylinositol acyltransferase (LPIAT) (2); Multi-process regulation > phosphatidylinositol and inositol phosphate system > biosynthesis > myo-inositol-1-phosphate synthase (MIPS) (4); Multi-process regulation > phosphatidylinositol and inositol phosphate system > biosynthesis > phosphatidylinositol kinase activities (87); Multi-process regulation > phosphatidylinositol and inositol phosphate system > biosynthesis > inositol phosphate kinase activities (30)

Multi-process regulation > phosphatidylinositol and inositol phosphate system > biosynthesis > phosphatidylinositol synthase (PIS) (2):
Gohir.A01G168900, Gohir.D01G159750

Multi-process regulation > phosphatidylinositol and inositol phosphate system > biosynthesis > lyso-phosphatidylinositol acyltransferase (LPIAT) (2):
Gohir.A13G109400 Gohir.D13G112100

Multi-process regulation > phosphatidylinositol and inositol phosphate system > biosynthesis > myo-inositol-1-phosphate synthase (MIPS) (4):
- Gohir.A02G132300
- Gohir.A11G199700
- Gohir.D03G043600
- Gohir.D11G224000

Multi-process regulation > phosphatidylinositol and inositol phosphate system > biosynthesis > phosphatidylinositol kinase activities (87):
Gohir.A01G147000, Gohir.A01G152900, Gohir.A01G161800, Gohir.A01G193100, Gohir.A01G212200, Gohir.A02G099700, Gohir.A02G112716, Gohir.A03G122300, Gohir.A03G179500, Gohir.A03G212100, Gohir.A04G070100, Gohir.A04G117000, Gohir.A04G127500, Gohir.A04G142700, Gohir.A05G036732, Gohir.A05G232300, Gohir.A05G248900, Gohir.A05G249150, Gohir.A05G268600, Gohir.A05G281900, Gohir.A05G308900, Gohir.A05G400466, Gohir.A05G414700, Gohir.A06G084200, Gohir.A06G143400,
Gohir.A07G017600, Gohir.A07G058200, Gohir.A07G137400, Gohir.A08G112500, Gohir.A08G126600, Gohir.A09G075500, Gohir.A09G117800, Gohir.A10G050500, Gohir.A10G185600, Gohir.A11G096800, Gohir.A12G057600, Gohir.A12G090600, Gohir.A12G110200, Gohir.A12G112300, Gohir.A12G152100, Gohir.A12G159101, Gohir.A12G237500, Gohir.A13G000400, Gohir.A13G001400, Gohir.A13G088800, Gohir.D01G140100, Gohir.D01G145700, Gohir.D01G149200, Gohir.D01G183400, Gohir.D01G200900,
Gohir.D02G145000, Gohir.D02G202895, Gohir.D02G233500, Gohir.D03G067500, Gohir.D03G084000, Gohir.D04G001432, Gohir.D04G015500, Gohir.D04G108600, Gohir.D04G158700, Gohir.D04G172200, Gohir.D04G186000, Gohir.D05G038200, Gohir.D05G234500, Gohir.D05G250300, Gohir.D05G270200, Gohir.D05G283100, Gohir.D05G309600, Gohir.D06G081900, Gohir.D06G148900, Gohir.D07G017400, Gohir.D07G142700, Gohir.D08G125500, Gohir.D08G148000, Gohir.D09G075200, Gohir.D09G114500,
Gohir.D10G052000, Gohir.D10G192800, Gohir.D11G101500, Gohir.D12G057400, Gohir.D12G084000, Gohir.D12G113200, Gohir.D12G115900, Gohir.D12G162300, Gohir.D12G238700, Gohir.D13G000800, Gohir.D13G002000, Gohir.D13G086000

Multi-process regulation > phosphatidylinositol and inositol phosphate system > biosynthesis > inositol phosphate kinase activities (30):
Gohir.A05G191900 Gohir.A03G055300 Gohir.A06G008100 Gohir.A10G192500 Gohir.D06G025200 Gohir.A02G137500 Gohir.A11G007300 Gohir.D10G200400 Gohir.D05G217400 Gohir.D03G052500 Gohir.D11G030200 Gohir.A12G194900 Gohir.D12G197300 Gohir.D05G266050 Gohir.D05G195200 Gohir.D11G006400 Gohir.D09G194000 Gohir.A09G020400 Gohir.A09G199700 Gohir.A06G027801 Gohir.D09G020000 Gohir.D06G003800 Gohir.A02G141801 Gohir.A11G031500 Gohir.D02G203085
Gohir.A05G364500 Gohir.A03G180500 Gohir.D04G050300 Gohir.A05G214000 Gohir.D03G111300
